Myo-inositol degradation into D-glucuronate in Morchella conica CCBAS932

Class: Polyol metabolism. Proteins placed by automatic annotation (unreviewed entries).

Sub-pathway: D-glucuronate from myo-inositol
Step 1 of 1: inositol oxygenase (EC 1.13.99.1). Genes: P167DRAFT_566634 (A0A3N4KM47)
  myo-inositol + O2 = D-glucuronate + H2O + H(+) [RHEA:23696]
